# D-Amino acid metabolism - Aquicella lusitana
KEGG pathway alg00470
Organism: Aquicella lusitana (Prokaryotes > Bacteria > other Gammaproteobacteria > Aquicella)
The steps and any description are KEGG's general ones. This genome's genes are matched to them by orthology.
Class: Metabolism > Metabolism of other amino acids

Reactions:
* L-Alanine <=> D-Alanine (R00401, EC 5.1.1.1). Catalysed by alanine racemase: alr (AQULUS_04380).
* D-Alanine => D-Alanyl-D-alanine. ATP + 2 D-Alanine <=> ADP + Orthophosphate + D-Alanyl-D-alanine (R01150, EC 6.3.2.4). Catalysed by D-alanine-D-alanine ligase: ddlA (AQULUS_20230).
* D-Glutamine => D-Glutamate. D-Glutamine + H2O <=> D-Glutamate + Ammonia (R01579, EC 3.5.1.2). Catalysed by phosphoribosylformylglycinamidine synthase subunit PurQ / glutaminase: purQ (AQULUS_04530).
* D-Glutamate => UDP-N-acetylmuramoyl-L-alanyl-D-glutamate. ATP + UDP-N-acetylmuramoyl-L-alanine + D-Glutamate <=> ADP + Orthophosphate + UDP-N-acetylmuramoyl-L-alanyl-D-glutamate (R02783, EC 6.3.2.9). Catalysed by UDP-N-acetylmuramoylalanine--D-glutamate ligase: murD (AQULUS_06970).
* L-Glutamate <=> D-Glutamate (R00260, EC 5.1.1.3). Catalysed by glutamate racemase: racE (AQULUS_18040).
* LL-2,6-Diaminoheptanedioate <=> meso-2,6-Diaminoheptanedioate (R02735, EC 5.1.1.7). Catalysed by diaminopimelate epimerase: dapF (AQULUS_19590).
* meso-2,6-Diaminoheptanedioate => L-Lysine. meso-2,6-Diaminoheptanedioate <=> L-Lysine + CO2 (R00451, EC 4.1.1.20). Catalysed by diaminopimelate decarboxylase: lysA (AQULUS_22590).
